Sphingolipid metabolism in Aspergillus puulaauensis

Class: Lipid metabolism. Proteins placed by automatic annotation (unreviewed entries).

Other members. Genes: APUU_31612A (A0A7R7XLH0), APUU_70797S (A0A7R7XWX8), APUU_70373A (A0A7R7XXR4)
